Organism: Alteromonas genovensis. Proteins placed by automatic annotation (unreviewed entries).

Sub-pathway: L-alanine and anthranilate from L-kynurenine
Step 1 of 1: kynureninase (EC 3.7.1.3). Genes: kynU (GTQ48_13830, A0A6N9TJB4)
  L-kynurenine + H2O = anthranilate + L-alanine + H(+) [RHEA:16813]
  3-hydroxy-L-kynurenine + H2O = 3-hydroxyanthranilate + L-alanine + H(+) [RHEA:25143]

Pathway: L-kynurenine degradation (amino-acid degradation) in Alteromonas genovensis.
